5-phospho-alpha-D-ribose 1-diphosphate biosynthesis in Planococcus lenghuensis

Class: Metabolic intermediate biosynthesis. Proteins placed by automatic annotation (unreviewed entries).

Sub-pathway: 5-phospho-alpha-D-ribose 1-diphosphate from D-ribose 5-phosphate (route I)
Step 1 of 1: ribose-phosphate diphosphokinase (EC 2.7.6.1). Genes: prs (B0X71_00240, A0A1Q2KV88), prs (B0X71_17965, A0A1Q2L2Z0), prs (B0X71_17920, A0A1Q2L349)
  D-ribose 5-phosphate + ATP = 5-phospho-alpha-D-ribose 1-diphosphate + AMP + H(+) [RHEA:15609]

Not placed at a step:
Member: phosphopentomutase (EC 5.4.2.7). Genes: deoB (B0X71_11630, A0A1Q2KZR5)
  2-deoxy-alpha-D-ribose 1-phosphate = 2-deoxy-D-ribose 5-phosphate [RHEA:27658]
  alpha-D-ribose 1-phosphate = D-ribose 5-phosphate [RHEA:18793]
